Methane metabolism - Conchiformibius steedae
KEGG pathway cste00680
Organism: Conchiformibius steedae (Prokaryotes > Bacteria > Betaproteobacteria > Conchiformibius)
The steps and any description are KEGG's general ones. This genome's genes are matched to them by orthology.
Only part of this genome's gene assignments is listed here.
Class: Metabolism > Energy metabolism

Methane is metabolized principally by methanotrophs and methanogens in the global carbon cycle. Methanotrophs consume methane as the only source of carbon, while methanogens produce methane as a metabolic byproduct. Methylotrophs, which are microorganisms that can obtain energy for growth by oxidizing one-carbon compounds, such as methanol and methane, are situated between methanotrophs and methanogens. Methanogens can obtain energy for growth by converting a limited number of substrates to methane under anaerobic conditions. Three types of methanogenic pathways are known: CO2 to methane, methanol to methane, and acetate to methane. Methanogens use 2-mercaptoethanesulfonate (CoM; coenzyme M) as the terminal methyl carrier in methanogenesis and have four enzymes for CoM biosynthesis. Coenzyme B-Coenzyme M heterodisulfide reductase (Hdr), requiring for the final reaction steps of methanogenic pathway, is divided into two types: cytoplasmic HdrABC in most methanogens and membrane-bound HdrED in Methanosarcina species. In methanotrophs and methyltrophs methane is oxidized to form formaldehyde, which is at the diverging point for further oxidation to CO2 for energy source and assimilation for biosynthesis. There are three pathways that convert formaldehyde to C2 or C3 compounds: serine pathway, ribulose monophosphate pathway, and xylulose monophosphate pathway. The first two pathways are found in prokaryotes and the third is found in yeast. As a special case of methylotrophs, various amines can be used as carbon sources in trimethylamine metabolism.

## Serine biosynthesis, glycerate-3P => serine (module M00020, partly present)
(1) 3-Phospho-D-glycerate => 3-Phosphonooxypyruvate. Reaction R01513.
(2) 3-Phosphonooxypyruvate => O-Phospho-L-serine. O-Phospho-L-serine + 2-Oxoglutarate <=> 3-Phosphonooxypyruvate + L-Glutamate (R04173, EC 2.6.1.52). Catalysed by phosphoserine aminotransferase: serC (H3L98_04175).
(3) O-Phospho-L-serine => L-Serine. O-Phospho-L-serine + H2O <=> L-Serine + Orthophosphate (R00582, EC 3.1.3.3). Catalysed by phosphoserine phosphatase: serB (H3L98_05700).

## Formaldehyde assimilation, xylulose monophosphate pathway (module M00344, partly present)
(1) Formaldehyde => Glycerone. Reaction R01440.
(2) Glycerone => Glycerone phosphate. Reaction R01011.
(3) Glycerone phosphate <=> D-Fructose 1,6-bisphosphate. D-Fructose 1,6-bisphosphate <=> Glycerone phosphate + D-Glyceraldehyde 3-phosphate (R01068, EC 4.1.2.13). Catalysed by fructose-bisphosphate aldolase, class II: H3L98_09625.
(4) D-Fructose 1,6-bisphosphate => D-Fructose 6-phosphate. D-Fructose 1,6-bisphosphate + H2O <=> D-Fructose 6-phosphate + Orthophosphate (R00762, EC 3.1.3.11). Catalysed by fructose-1,6-bisphosphatase I: H3L98_05495.

## Further reactions
Glycine => L-Serine. 5,10-Methylenetetrahydrofolate + Glycine + H2O <=> Tetrahydrofolate + L-Serine (R00945, EC 2.1.2.1). Catalysed by glycine hydroxymethyltransferase: H3L98_02530.
Hydroxypyruvate => D-Glycerate. D-Glycerate + NAD+ <=> Hydroxypyruvate + NADH + H+ (R01388, EC 1.1.1.29). Catalysed by glycerate dehydrogenase: H3L98_10115.
2-Phospho-D-glycerate <=> Phosphoenolpyruvate. 2-Phospho-D-glycerate <=> Phosphoenolpyruvate + H2O (R00658, EC 4.2.1.11). Catalysed by enolase 1/2/3: eno (H3L98_08585).
Oxaloacetate => (S)-Malate. (S)-Malate + NAD+ <=> Oxaloacetate + NADH + H+ (R00342, EC 1.1.1.37). Catalysed by malate dehydrogenase: H3L98_07085.
Acetate <=> Acetyl phosphate. ATP + Acetate <=> ADP + Acetyl phosphate (R00315, EC 2.7.2.1). Catalysed by acetate kinase: H3L98_07260.
Acetyl phosphate <=> Acetyl-CoA. Acetyl-CoA + Orthophosphate <=> CoA + Acetyl phosphate (R00230, EC 2.3.1.8). Catalysed by phosphate acetyltransferase: pta (H3L98_07610).
(2R)-3-Sulfolactate => 3-Sulfopyruvate. (2R)-3-Sulfolactate + NAD+ <=> 3-Sulfopyruvate + NADH + H+ (R07136, EC 1.1.1.37). Catalysed by malate dehydrogenase: H3L98_07085.
L-Serine => 5,10-Methylenetetrahydromethanopterin. L-Serine + 5,6,7,8-Tetrahydromethanopterin <=> 5,10-Methylenetetrahydromethanopterin + Glycine + H2O (R09099, EC 2.1.2.1). Catalysed by glycine hydroxymethyltransferase: H3L98_02530.
2-Phospho-D-glycerate <=> 3-Phospho-D-glycerate (R01518, EC 5.4.2.11). Catalysed by 2,3-bisphosphoglycerate-dependent phosphoglycerate mutase: H3L98_03035.
Pyruvate => Phosphoenolpyruvate. ATP + Pyruvate + H2O <=> AMP + Phosphoenolpyruvate + Orthophosphate (R00199, EC 2.7.9.2). Catalysed by pyruvate, water dikinase: ppsA (H3L98_05695).
